betulinate biosynthesis

Organism: Tarenaya hassleriana
Source: SpiderflowerCyc enzyme list, placed on PMN pathways by enzyme name (computationally predicted pathway/genome database)

Steps:
1. lupeol + NADPH + dioxygen + H+ => betulin + NADP+ + H2O (EC 1.14.13; RXN-13497)
   enzyme: beta-amyrin 28-monooxygenase, encoded by LOC104808921
2. betulin + NADPH + H+ + dioxygen => betulinic aldehyde + NADP+ + 2 H2O (EC 1.14.19; RXN-13498)
   enzyme: beta-amyrin 28-monooxygenase, encoded by LOC104808921
3. betulinic aldehyde + NADPH + dioxygen => betulinate + NADP+ + H2O (EC 1.14.13; RXN-13499)
   enzyme: beta-amyrin 28-monooxygenase, encoded by LOC104808921

Genes (1): LOC104808921

Identifier: PWY-7067
Pathway class: Triterpenoid Biosynthesis
Linked pathways: lupeol -> lupeol biosynthesis
Evidence in the reference record: computational

Summary (from the reference record of this pathway):
Betulinate is a hydroxyl pentacyclic triterpenoic acid that occurs naturally in many plants. As many other triterpenoids betulinate (betulinic acid) has been reported to exhibit a variety of pharmacological effects such as cytotoxic activity [PMID 18835348], activation of insulin secretion in pancreatic β-cells [PMID 14733500], anti-human immunodeficiency virus (HIV) activities [PMID 19520182] and antitumor activity [PMID 20075711] by inducing apoptosis in tumor cells [PMID 15802021]. The cyclization of 2,3-oxidosqualene to form lupeol in this pathway is catalyzed by a oxidosqualene cyclase (lupeol synthase) (see lupeol biosynthesis). A microsomal cytochrome P450-dependent oxidase (CYP716A12) catalyzes a series of oxidation reactions at C-28 of the lupeol backbone which results in the formation of betulinate through the intermediates betulin and probably betulinic aldehyde. The multifunctional lupeol 28-oxidase (CYP716A12) was not only able to carry out the three sequential oxidation steps from lupeol towards betulinate but was also found to catalyze the three-step-oxidation of both α-amyrin to form ursolate (acting as α-amyrin 28-oxidase, see ursolate biosynthesis) and β-amyrin to biosynthesize oleanolate (acting as β-amyrin 28-oxidase, see oleanolate biosynthesis) [PMID 22039103]. Besides the multifunctional Medicago lupeol 28-oxidase another cytochrome P450-dependent oxidase (CYP716A15) has been identified in Vitis vinifera through coexpression analysis and shown to catalyze the same series of oxidations on C-28 of the lupeol core structure to form betulinate [PMID 22039103]. Such multifunctional cytochrome P450's functionalizing substrate backbones with a series of oxidative steps have also been reported in the formation of another triterpenoid, i.e. glycyrrhetinate (see glycyrrhetinate biosynthesis) where β-amyrin 11-oxidase (CYP88D6) and 11-oxo-β-amyrin 30-oxidase (CYP72A154) have been shown to carry out a sequential two (on C-11) and three-step substrate oxidation (on C-30), respectively [PMID 18779566] [PMID 22128119].
